Organism: Eragrostis curvula
Source: MapMan bin assignment (PLAZA 5.0)

Genes assigned to this bin (5):
EJB05_30167, EJB05_40605, EJB05_50971, EJB05_53326, EJB05_54582

MapMan bin: External stimuli response > light > UV-A/blue light > phototropin-mediated photoperception > phototropin photoreceptor
Identifier: 26.1.2.2.1
Parent bin: External stimuli response > light > UV-A/blue light > phototropin-mediated photoperception
